# Enzyme classification > EC_1 oxidoreductases > EC_1.3 oxidoreductase acting on CH-CH group of donor

Organism: Fragaria vesca
Source: MapMan bin assignment (PLAZA 5.0)

Genes assigned to this bin (46):
- FvH4_1g00330
- FvH4_7g27132
- FvH4_2g09120
- FvH4_5g32630
- FvH4_2g09150
- FvH4_4g34500
- FvH4_1g18800
- FvH4_6g43110
- FvH4_1g00340
- FvH4_2g09110
- FvH4_2g06260
- FvH4_5g23720
- FvH4_5g23710
- FvH4_3g04320
- FvH4_5g32690
- FvH4_2g07900
- FvH4_2g09101
- FvH4_4g10130
- FvH4_3g02190
- FvH4_6g23261
- FvH4_7g26290
- FvH4_1g08490
- FvH4_5g32640
- FvH4_6g53090
- FvH4_2g07872
- FvH4_5g32710
- FvH4_3g28660
- FvH4_1g00344
- FvH4_7g27140
- FvH4_2g39610
- FvH4_1g00346
- FvH4_1g08451
- FvH4_1g00345
- FvH4_3g28640
- FvH4_5g23700
- FvH4_1g08452
- FvH4_3g04340
- FvH4_1g00343
- FvH4_2g39620
- FvH4_5g32750
- FvH4_1g00341
- FvH4_2g07871
- FvH4_1g23120
- FvH4_1g26520
- FvH4_5g32680
- FvH4_5g03870

Identifier: 50.1.3
Parent bin: Enzyme classification > EC_1 oxidoreductases
